# Tryptophan metabolism - Auritidibacter ignavus
KEGG pathway aig00380
Organism: Auritidibacter ignavus (Prokaryotes > Bacteria > Actinomycetota > Auritidibacter)
Derived from the reference map by orthology, which does not show that the pathway is active here.
Only part of this genome's gene assignments is listed here.
Class: Metabolism > Amino acid metabolism

## Reactions
* 3-Hydroxyanthranilate => Cinnavalininate. 2 3-Hydroxyanthranilate + 4 Oxygen <=> Cinnavalininate + 2 Superoxide + 2 Hydrogen peroxide + 2 H+ (R02670, EC 1.11.1.6). Catalysed by catalase: QDX25_06600.
* Indole-3-acetaldehyde => Indole-3-acetate. Indole-3-acetaldehyde + NAD+ + H2O <=> Indole-3-acetate + NADH + H+ (R02678, EC 1.2.1.3). Catalysed by aldehyde dehydrogenase (NAD+): QDX25_08745.
* 2-Oxoadipate => Glutaryl-CoA. 2-Oxoadipate + CoA + NAD+ <=> Glutaryl-CoA + CO2 + NADH + H+ (R01933, EC 1.2.1.-). Catalysed by dihydrolipoyl dehydrogenase: lpdA (QDX25_03990).
* Glutaryl-CoA => Crotonoyl-CoA. Glutaryl-CoA + Electron-transferring flavoprotein <=> Crotonoyl-CoA + Reduced electron-transferring flavoprotein + CO2 (R02488, EC 1.3.8.6). Catalysed by glutaryl-CoA dehydrogenase: QDX25_05390, QDX25_09750, QDX25_10190, QDX25_10850.
* Crotonoyl-CoA => (S)-3-Hydroxybutanoyl-CoA. (S)-3-Hydroxybutanoyl-CoA <=> Crotonoyl-CoA + H2O (R03026, EC 4.2.1.17). Catalysed by enoyl-CoA hydratase: QDX25_05400; 3-hydroxyacyl-CoA dehydrogenase / enoyl-CoA hydratase / 3-hydroxybutyryl-CoA epimerase: QDX25_08260.
* (S)-3-Hydroxybutanoyl-CoA => Acetoacetyl-CoA. (S)-3-Hydroxybutanoyl-CoA + NAD+ <=> Acetoacetyl-CoA + NADH + H+ (R01975, EC 1.1.1.35). Catalysed by 3-hydroxyacyl-CoA dehydrogenase / enoyl-CoA hydratase / 3-hydroxybutyryl-CoA epimerase: QDX25_08260.
* Acetoacetyl-CoA => Acetyl-CoA. 2 Acetyl-CoA <=> CoA + Acetoacetyl-CoA (R00238, EC 2.3.1.9). Catalysed by acetyl-CoA C-acetyltransferase: QDX25_02830, QDX25_04460, QDX25_08265, QDX25_08785.
* 5-Hydroxyindoleacetaldehyde => 5-Hydroxyindoleacetate. 5-Hydroxyindoleacetaldehyde + NAD+ + H2O <=> 5-Hydroxyindoleacetate + H+ + NADH (R04903, EC 1.2.1.3). Catalysed by aldehyde dehydrogenase (NAD+): QDX25_08745.
